Pyridoxal 5'-phosphate salvage in Marinobacter nitratireducens

Class: Cofactor metabolism. Proteins placed by automatic annotation (unreviewed entries).

Sub-pathway: pyridoxal 5'-phosphate from pyridoxine 5'-phosphate
Step 1 of 1: pyridoxal 5'-phosphate synthase (EC 1.4.3.5). Genes: pdxH (D777_03088, A0A072MY35)
  pyridoxine 5'-phosphate + O2 = pyridoxal 5'-phosphate + H2O2 [RHEA:15149]
  pyridoxamine 5'-phosphate + O2 + H2O = pyridoxal 5'-phosphate + H2O2 + NH4(+) [RHEA:15817]
